# Protein modification > phosphorylation > STE kinase superfamily > MAP3K-MEKK kinase

Organism: Arabidopsis thaliana
Source: MapMan bin assignment (Mercator4 X4, Ensembl Plants 39)

Genes assigned to this bin (20):
- MAP3KA (mitogen-activated protein kinase kinase kinase 3)
- MAPKKK13 (mitogen-activated protein kinase kinase kinase 13)
- MAPKKK14 (mitogen-activated protein kinase kinase kinase 14)
- MAPKKK15 (mitogen-activated protein kinase kinase kinase 15)
- MAPKKK16 (mitogen-activated protein kinase kinase kinase 16)
- MAPKKK17 (mitogen-activated protein kinase kinase kinase 17)
- MAPKKK18 (mitogen-activated protein kinase kinase kinase 18)
- MAPKKK19 (mitogen-activated protein kinase kinase kinase 19)
- MAPKKK20 (mitogen-activated protein kinase kinase kinase 20)
- MAPKKK21 (mitogen-activated protein kinase kinase kinase 21)
- MAPKKK5 (mitogen-activated protein kinase kinase kinase 5)
- MAPKKK6 (mitogen-activated protein kinase kinase kinase 6)
- MAPKKK9 (mitogen-activated protein kinase kinase kinase 9)
- MEKK1 (MAPK/ERK kinase kinase 1)
- MEKK3 (MAPK/ERK kinase kinase 3)
- NP1 (NPK1-related protein kinase 1)
- NP2 (NPK1-related protein kinase 2)
- NP3 (NPK1-related protein kinase 3)
- WRKY19 (protein kinase family protein)
- YDA (Protein kinase superfamily protein)

Identifier: 18.8.2.2
Parent bin: Protein modification > phosphorylation > STE kinase superfamily
